A KEGG organism pathway
Organism: Anaerobacillus isosaccharinicus (Prokaryotes > Bacteria > Bacilli > Anaerobacillus)
Genes are placed on KEGG's reference pathway by orthology. The organism may not use every step.

Reactions
  Links Ferulate and Feruloyl-CoA. Ferulate + CoA + ATP <=> Feruloyl-CoA + Products of ATP breakdown (R05744, EC 6.2.1.34). Catalysed by trans-feruloyl-CoA synthase: AWH56_010245.
  Phenol => 4-Hydroxybenzoate. 4-Hydroxybenzoate <=> Phenol + CO2 (R01238, EC 4.1.1.61). Catalysed by flavin prenyltransferase: AWH56_024905.
  Benzamide => Benzoate. Benzamide + H2O <=> Benzoate + Ammonia (R05590, EC 3.5.1.4). Catalysed by amidase: AWH56_020640.
  3-Hydroxy-5-oxohexanoate => 3-Hydroxy-5-oxohexanoyl-CoA. 3-Hydroxy-5-oxohexanoate + Acetyl-CoA <=> 3-Hydroxy-5-oxohexanoyl-CoA + Acetate (R07832, EC 2.8.3.8). Catalysed by acetate CoA/acetoacetate CoA-transferase alpha subunit: AWH56_019860; acetate CoA/acetoacetate CoA-transferase beta subunit: AWH56_019855.

Name of this pathway: Aminobenzoate degradation - Anaerobacillus isosaccharinicus
KEGG pathway aia00627
Class: Metabolism > Xenobiotics biodegradation and metabolism
